Ethanol oxidation

Organism: Drosophila melanogaster
Source: Reactome R-DME-71384; GO: ethanol catabolic process (GO:0006068)

Inferred computationally, by protein orthology, from the curated human pathway; names of forms and residue numbers follow that pathway's proteins.

Part of: Phase I - Functionalization of compounds

Evidence (PubMed): 224930, 17567461, 9982, 10441588, 3893466, 18110463, 2729894

Steps, following the curated links (steps without a link are placed after those that make their inputs):

Reaction 1: ethanol + NAD+ => acetaldehyde + NADH + H+
Inputs: NAD + EtOH
Outputs: CH3CHO + NADH + H+
Location: cytosol
Catalysed by: alcohol dehydrogenase complex, alcohol dehydrogenase (NAD+) activity (EC 1.1.1.1)
Where:
  EtOH = ethanol
  CH3CHO = acetaldehyde
  alcohol dehydrogenase complex = any of ADH1A:2Zn2+ dimer, alcohol dehydrogenase 1 (class I), alpha/beta dimer, ADH4:2Zn2+ dimer, alcohol dehydrogenase 6 (class V) complex, ADH7:2Zn2+ dimer
  ADH1A:2Zn2+ dimer = complex of 2 ADH1A (Fdh), 4 Zn2+
  alcohol dehydrogenase 1 (class I), alpha/beta dimer = complex of 2 ADH1A (Fdh), 2 Zn2+
  ADH4:2Zn2+ dimer = complex of 2 ADH4 (Fdh), 4 Zn2+
  alcohol dehydrogenase 6 (class V) complex = complex of ADH6 (Fdh), Zn2+
  ADH7:2Zn2+ dimer = complex of 2 ADH7 (Fdh), 4 Zn2+
Evidence (PubMed): 4504607, 9982, 10441588, 10697413, 4748759, 427099, 8074657, 1985938, 1755855, 6395883, 270680
Leads to: step 2

Reaction 2: acetaldehyde + NAD+ => acetate + NADH + H+ [cytosolic]
Inputs: CH3CHO + NAD + H2O
Outputs: CH3COO- + NADH + H+
Location: cytosol
Catalysed by: ALDH1A1 tetramer, aldehyde dehydrogenase (NAD+) activity (EC 1.2.1.3)
Where:
  CH3COO- = acetic acid
  ALDH1A1 tetramer = complex of 4 Homologues of ALDH1A1
  Homologues of ALDH1A1 = any of CT19744 (CG31075)(2-501), Aldh(2-501)
Evidence (PubMed): 224930, 10631996
Leads to: step 3

Reaction 3: acetate + CoA + ATP => acetyl-CoA + AMP + pyrophosphate [cytosolic]
Inputs: ATP + CH3COO- + CoA-SH
Outputs: AMP + Ac-CoA + PPi
Location: cytosol
Catalysed by: AcCoAS, acetyl-CoA synthetase activity (EC 6.2.1.1)
Where:
  CoA-SH = coenzyme A(4-)
  Ac-CoA = acetyl-CoA(4-)
Evidence (PubMed): 10843999
Leads on, in another pathway, to: PPA1 hydrolyzes pyrophosphate to orthophosphate (in Pyrophosphate hydrolysis)

Reaction 4: ALDH1B1 tetramer oxidises CH3CHO to CH3COOH
Inputs: CH3CHO + NAD + H2O
Outputs: NADH + CH3COO- + H+
Location: mitochondrial matrix
Catalysed by: ALDH1B1 tetramer, aldehyde dehydrogenase (NAD+) activity (EC 1.2.1.3)
Where:
  ALDH1B1 tetramer = complex of 4 Homologues of ALDH1B1
  Homologues of ALDH1B1 = any of CT19744 (CG31075)(18-517), Aldh(18-517)
Evidence (PubMed): 20616185

Reaction 5: acetaldehyde + NAD+ => acetate + NADH + H+ [mitochondrial]
Inputs: CH3CHO + NAD + H2O
Outputs: NADH + CH3COO- + H+
Location: mitochondrial matrix
Catalysed by: ALDH2 tetramer, aldehyde dehydrogenase (NAD+) activity (EC 1.2.1.3)
Where:
  ALDH2 tetramer = complex of 4 Aldh(18-517)
Evidence (PubMed): 18196, 10631996, 4065146

Reaction 6: ADH5 oxidises S-HMGSH to S-FGSH
Inputs: NAD + S-HMGSH
Outputs: S-FGSH + NADH + H+
Location: cytosol
Catalysed by: ADH5:2xZn2+ dimer, S-(hydroxymethyl)glutathione dehydrogenase [NAD(P)+] activity (EC 1.1.1.284)
Where:
  S-HMGSH = S-(hydroxymethyl)glutathione
  S-FGSH = S-formylglutathione
  ADH5:2xZn2+ dimer = complex of 2 ADH5:2xZn2+
  ADH5:2xZn2+ = complex of ADH5 (Fdh), 2 Zn2+
Evidence (PubMed): 3365377, 3278908

Participating genes (4): AcCoAS, Aldh, CG31075, Fdh